Carbohydrate metabolism > starch metabolism > biosynthesis > ISA1-ISA2 isoamylase-type starch debranching complex > component ISA2
Brassica napus, MapMan bin assignment (PLAZA 5.0)

Identifier: 3.2.2.6.2
Parent bin: Carbohydrate metabolism > starch metabolism > biosynthesis > ISA1-ISA2 isoamylase-type starch debranching complex

Genes assigned to this bin (4):
A08p37400, A10p01850, C05p01830, C08p00520
